Protoheme biosynthesis in Rhodococcus xishaensis

Class: Porphyrin-containing compound metabolism. Proteins placed by automatic annotation (unreviewed entries).

Member: coproporphyrin ferrochelatase (EC 4.99.1.9). Genes: cpfC (EGT50_06545, A0A438AZM9)
  Fe-coproporphyrin III + 2 H(+) = coproporphyrin III + Fe(2+) [RHEA:49572]
